Organism: Citrus clementina
Source: MapMan bin assignment (PLAZA 5.0)

S-enantiomer (3):
- LOC18037445 (peptide methionine sulfoxide reductase A5)
- LOC18031686 (peptide methionine sulfoxide reductase A1)
- LOC18048631 (peptide methionine sulfoxide reductase)

R-enantiomer (3):
- LOC18032280 (peptide methionine sulfoxide reductase B5)
- LOC18033805 (peptide methionine sulfoxide reductase B5)
- LOC18047137 (peptide methionine sulfoxide reductase B1, chloroplastic)

MapMan bin: Redox homeostasis > thiol-based redox regulation > methionine sulfoxide reductase activities
Identifier: 10.4.4
Parent bin: Redox homeostasis > thiol-based redox regulation
Child terms with annotated genes: Redox homeostasis > thiol-based redox regulation > methionine sulfoxide reductase activities > methionine S-enantiomer sulfoxide reductase (MsrA) (3); Redox homeostasis > thiol-based redox regulation > methionine sulfoxide reductase activities > methionine R-enantiomer sulfoxide reductase (MsrB) (3)
